Biosynthesis of various plant secondary metabolites - Lentilactobacillus curieae
KEGG pathway lcu00999
Organism: Lentilactobacillus curieae (Prokaryotes > Bacteria > Bacilli > Lentilactobacillus)
Derived from the reference map by orthology, which does not show that the pathway is active here.
Class: Metabolism > Biosynthesis of other secondary metabolites

[Reactions]
- L-Methionine => S-Adenosyl-L-methionine. Orthophosphate + Diphosphate + S-Adenosyl-L-methionine <=> ATP + L-Methionine + H2O (R00177, EC 2.5.1.6). Catalysed by S-adenosylmethionine synthetase: PL11_008170.
- cis-beta-D-Glucosyl-2-hydroxycinnamate => cis-2-Hydroxycinnamate. cis-beta-D-Glucosyl-2-hydroxycinnamate + H2O <=> cis-2-Hydroxycinnamate + D-Glucose (R04998, EC 3.2.1.21). Catalysed by beta-glucosidase: PL11_003215.
